Urea cycle in Corynebacterium pseudodiphtheriticum ERR2221235
Subsystem of AGORA2 Corynebacterium pseudodiphtheriticum ERR2221235, a genome-scale metabolic model of Corynebacterium pseudodiphtheriticum ERR2221235, version 2.01. It holds 5 reactions and 4 genes.

1. N-acetylglutamate synthase (ACGS), EC 2.3.1.1
   Acetyl-CoA + L-glutamate => N-acetyl-L-glutamate(2-) + CoA + H+  (cytosol)
   Genes: ERR2221235.contigs.RAST.CDS.1747

2. N-acetyl-g-glutamyl-phosphate reductase (AGPR), EC 1.2.1.38
   2-acetamido-5-oxopentanoate + NADP+ + phosphate <=> N-acetyl-L-gamma-glutamyl phosphate(3-) + H+ + NADPH  (cytosol)
   Genes: ERR2221235.contigs.RAST.CDS.1748

3. L-Glutamate 5-Semialdehyde Dehydratase (Spontaneous) (G5SADs)
   L-Glutamate 5-semialdehyde => 1-Pyrroline-5-carboxylate + H2O + H+  (cytosol)

4. ornithine carbamoyltransferase (OCBT), EC 2.1.3.3
   Carbamoyl phosphate + Ornithine <=> L-citrulline + H+ + phosphate  (cytosol)
   Genes: ERR2221235.contigs.RAST.CDS.1744

5. Spermidine Synthase (SPMS), EC 2.5.1.16
   S-Adenosylmethioninamine + Putrescine => 5-Methylthioadenosine + H+ + Spermidine  (cytosol)
   Genes: ERR2221235.contigs.RAST.CDS.1860

Genes: ERR2221235.contigs.RAST.CDS.1747, ERR2221235.contigs.RAST.CDS.1748, ERR2221235.contigs.RAST.CDS.1744, ERR2221235.contigs.RAST.CDS.1860